Organism: Eilatimonas milleporae. Proteins placed by automatic annotation (unreviewed entries).

Sub-pathway: pyridoxine 5'-phosphate from D-erythrose 4-phosphate
Step 4 of 5: 4-hydroxythreonine-4-phosphate dehydrogenase (EC 1.1.1.262). Genes: pdxA (BXY39_1221, A0A3M0CP63)
  4-(phosphooxy)-L-threonine + NAD(+) = 3-amino-2-oxopropyl phosphate + CO2 + NADH [RHEA:32275]
Step 5 of 5: pyridoxine 5'-phosphate synthase (EC 2.6.99.2). Genes: pdxJ (BXY39_2690, A0A3M0C3V8)
  3-amino-2-oxopropyl phosphate + 1-deoxy-D-xylulose 5-phosphate = pyridoxine 5'-phosphate + phosphate + 2 H2O + H(+) [RHEA:15265]

Pathway: pyridoxine 5'-phosphate biosynthesis (cofactor biosynthesis) in Eilatimonas milleporae.
